EMBL GEMs Cellulomonas cellasea DSM 20118: Purine and Pyrimidine Biosynthesis
Organism: Cellulomonas cellasea DSM 20118
23 reactions and 20 genes.
The model file names no subsystems; reactions are grouped by the subsystem or pathway that their identifiers have in BiGG, VMH, KEGG or MetaCyc, so a group may be only a fragment of its pathway.

1. Adenylosuccinate synthase (ADSS), EC 6.3.4.4
   L-Aspartate + GTP + IMP -> N6-(1,2-Dicarboxyethyl)-AMP + GDP + 2 H+ + Phosphate  (cytosol)
   Genes: WP_034632497.1

2. Adenylsuccinate lyase (ADSL1r), EC 4.3.2.2
   N6-(1,2-Dicarboxyethyl)-AMP <-> AMP + Fumarate  (cytosol)

3. Adenylosuccinate lyase (ADSL2r), EC 4.3.2.2
   (S)-2-[5-Amino-1-(5-phospho-D-ribosyl)imidazole-4-carboxamido]succinate <-> 5-Amino-1-(5-Phospho-D-ribosyl)imidazole-4-carboxamide + Fumarate  (cytosol)

4. Phosphoribosylaminoimidazolecarboxamide formyltransferase (AICART), EC 2.1.2.3
   10-Formyltetrahydrofolate + 5-Amino-1-(5-Phospho-D-ribosyl)imidazole-4-carboxamide <-> 5-Formamido-1-(5-phospho-D-ribosyl)imidazole-4-carboxamide + 5,6,7,8-Tetrahydrofolate  (cytosol)
   Genes: WP_034629243.1

5. IMP cyclohydrolase (IMPC), EC 3.5.4.10
   H2O + IMP <-> 5-Formamido-1-(5-phospho-D-ribosyl)imidazole-4-carboxamide  (cytosol)
   Genes: WP_034629243.1

6. Phosphoribosylglycinamide formyltransferase (GARFT), EC 2.1.2.2
   10-Formyltetrahydrofolate + N1-(5-Phospho-D-ribosyl)glycinamide <-> N2-Formyl-N1-(5-phospho-D-ribosyl)glycinamide + H+ + 5,6,7,8-Tetrahydrofolate  (cytosol)
   Genes: WP_034629266.1

7. Phosphoribosylformylglycinamidine synthase (PRFGS), EC 6.3.5.3
   ATP + N2-Formyl-N1-(5-phospho-D-ribosyl)glycinamide + L-Glutamine + H2O -> ADP + 2-(Formamido)-N1-(5-phospho-D-ribosyl)acetamidine + L-Glutamate + H+ + Phosphate  (cytosol)
   Genes: WP_034634302.1

8. Phosphoribosylaminoimidazole synthase (PRAIS), EC 6.3.3.1
   ATP + 2-(Formamido)-N1-(5-phospho-D-ribosyl)acetamidine -> ADP + 5-amino-1-(5-phospho-D-ribosyl)imidazole + 2 H+ + Phosphate  (cytosol)
   Genes: WP_034626662.1

9. Phosphoribosylaminoimidazole carboxylase (AIRC2), EC 6.3.4.18
   5-amino-1-(5-phospho-D-ribosyl)imidazole + ATP + Bicarbonate -> 5-phosphoribosyl-5-carboxyaminoimidazole + ADP + H+ + Phosphate  (cytosol)
   Genes: WP_034633891.1

10. Phosphoribosylaminoimidazole carboxylase (mutase rxn) (AIRC3), EC 5.4.99.18
   5-amino-1-(5-phospho-D-ribosyl)imidazole-4-carboxylate <-> 5-phosphoribosyl-5-carboxyaminoimidazole  (cytosol)
   Genes: WP_034633891.1

11. Aspartate carbamoyltransferase (ASPCT), EC 2.1.3.2
   L-Aspartate + Carbamoyl phosphate -> N-Carbamoyl-L-aspartate + H+ + Phosphate  (cytosol)
   Genes: WP_034627310.1

12. Dihydroorotase (DHORTS), EC 3.5.2.3
   (S)-Dihydroorotate + H2O <-> N-Carbamoyl-L-aspartate + H+  (cytosol)
   Genes: WP_034627308.1

13. CTP synthase (glutamine) (CTPS2), EC 6.3.4.2
   ATP + L-Glutamine + H2O + UTP -> ADP + CTP + L-Glutamate + 2 H+ + Phosphate  (cytosol)
   Genes: WP_034626863.1

14. Dihydoorotic acid dehydrogenase (quinone8) (DHORD2)
   (S)-Dihydroorotate + Ubiquinone-8 -> Orotate + Ubiquinol-8  (cytosol)
   Genes: WP_034632304.1

15. Orotate phosphoribosyltransferase (ORPT), EC 2.4.2.10
   Orotidine 5'-phosphate + Diphosphate <-> Orotate + 5-Phospho-alpha-D-ribose 1-diphosphate  (cytosol)
   Genes: WP_084142812.1

16. Glutamine phosphoribosyldiphosphate amidotransferase (GLUPRT), EC 2.4.2.14
   L-Glutamine + H2O + 5-Phospho-alpha-D-ribose 1-diphosphate -> L-Glutamate + Diphosphate + 5-Phospho-beta-D-ribosylamine  (cytosol)
   Genes: WP_034626660.1

17. Phosphoribosylglycinamide synthase (PRAGSr), EC 6.3.4.13
   ATP + Glycine + 5-Phospho-beta-D-ribosylamine <-> ADP + N1-(5-Phospho-D-ribosyl)glycinamide + H+ + Phosphate  (cytosol)
   Genes: WP_034628224.1

18. Dihydroorotic acid (menaquinone-8) (DHORD5)
   (S)-Dihydroorotate + Menaquinone 8 -> Menaquinol 8 + Orotate  (cytosol)
   Genes: WP_034632304.1

19. IMP dehydrogenase (IMPD), EC 1.1.1.205
   H2O + IMP + Nicotinamide adenine dinucleotide -> H+ + Nicotinamide adenine dinucleotide - reduced + Xanthosine 5'-phosphate  (cytosol)
   Genes: WP_034629075.1 or WP_034630562.1 or (WP_034627867.1 and WP_034629075.1 and WP_034629078.1)

20. GMP synthase (GMPS), EC 6.3.5.2
   ATP + Ammonium + Xanthosine 5'-phosphate -> AMP + GMP + 2 H+ + Diphosphate  (cytosol)
   Genes: WP_034635330.1

21. GMP synthase (GMPS2), EC 6.3.5.2
   ATP + L-Glutamine + H2O + Xanthosine 5'-phosphate -> AMP + L-Glutamate + GMP + 2 H+ + Diphosphate  (cytosol)
   Genes: WP_034635330.1

22. Orotidine-5'-phosphate decarboxylase (OMPDC), EC 4.1.1.23
   H+ + Orotidine 5'-phosphate -> CO2 + UMP  (cytosol)
   Genes: WP_052103802.1

23. Phosphoribosylaminoimidazolesuccinocarboxamide synthase (PRASCSi), EC 6.3.2.6
   5-amino-1-(5-phospho-D-ribosyl)imidazole-4-carboxylate + L-Aspartate + ATP -> (S)-2-[5-Amino-1-(5-phospho-D-ribosyl)imidazole-4-carboxamido]succinate + ADP + H+ + Phosphate  (cytosol)
   Genes: WP_034628213.1

Genes: WP_034632497.1, WP_034629243.1, WP_034633891.1, WP_034627310.1, WP_034626863.1, WP_034632304.1, WP_034627308.1, WP_034629266.1, WP_034626660.1, WP_034635330.1, WP_034629075.1, WP_034630562.1, WP_034627867.1, WP_034629078.1, WP_052103802.1, WP_084142812.1, WP_034628224.1, WP_034626662.1, WP_034628213.1, WP_034634302.1